DTTP biosynthesis in Slackia equolifaciens

Class: Pyrimidine metabolism. Proteins placed by automatic annotation (unreviewed entries).

Member: thymidylate synthase (FAD) (EC 2.1.1.148). Genes: thyX (DMP06_01480, A0A3N0B659)
  dUMP + (6R)-5,10-methylene-5,6,7,8-tetrahydrofolate + NADPH + H(+) = dTMP + (6S)-5,6,7,8-tetrahydrofolate + NADP(+) [RHEA:29043]
